Sulfur metabolism in Mycobacterium fallax DSM 44179
Subsystem of EMBL GEMs Mycobacterium fallax DSM 44179, a genome-scale metabolic model of Mycobacterium fallax DSM 44179. It holds 4 reactions and 3 genes.
The model file names no subsystems; reactions are grouped by the subsystem or pathway that their identifiers have in BiGG, VMH, KEGG or MetaCyc, so a group may be only a fragment of its pathway.

reaction | equation | compartment | EC | gene rule | PMID
ALDD31: Aminoacetaldehyde oxidation | Aminoacetaldehyde + H2O + NAD+ => Glycine + 2 H+ + NADH | cytosol | - | WP_085092564.1 | -
MSHAMID | H2O + Bimane conjugated mycothiol (mtb) => 1D-myo-inositol 2-deoxy-D-glucopyranoside + Acetyl-cystine-bimane | cytosol | - | WP_085095473.1 | -
MSHS: Mycothiol synthase | Acetyl-CoA + Cys-1D-myo-inositol 2-deoxy-D-glucopyranoside => CoA + Mycothiol (reduced) | cytosol | - | WP_085099745.1 | -
PAPSSH | H2O + 3'-Phosphoadenylyl sulfate => 2 H+ + Adenosine 3',5'-bisphosphate + Sulfate | cytosol | 3.6.2.2 | - | -